Lipoprotein biosynthesis (diacylglyceryl transfer) in Actinopolymorpha singaporensis

Class: Protein modification. Proteins placed by automatic annotation (unreviewed entries).

Member: phosphatidylglycerol--prolipoprotein diacylglyceryl transferase (EC 2.5.1.145). Genes: lgt (SAMN04489717_4746, A0A1H1X021)
  L-cysteinyl-[prolipoprotein] + a 1,2-diacyl-sn-glycero-3-phospho-(1'-sn-glycerol) = an S-1,2-diacyl-sn-glyceryl-L-cysteinyl-[prolipoprotein] + sn-glycerol 1-phosphate + H(+) [RHEA:56712]
